Organism: Fonsecaea monophora. Proteins placed by automatic annotation (unreviewed entries).

Sub-pathway: XMP from IMP
Step 1 of 1: IMP dehydrogenase (EC 1.1.1.205). Genes: AYO21_04009 (A0A177FBY4)
  IMP + NAD(+) + H2O = XMP + NADH + H(+) [RHEA:11708]

Pathway: XMP biosynthesis via de novo pathway (purine metabolism) in Fonsecaea monophora.
